FAD biosynthesis in Syrrhaptes paradoxus

Class: Cofactor biosynthesis. Proteins placed by automatic annotation (unreviewed entries).

Sub-pathway: FAD from FMN
Step 1 of 1: FAD synthase (EC 2.7.7.2). Genes: Flad1 (SYRPAR_R13182, A0A7L3AQJ3)
  FMN + ATP + H(+) = FAD + diphosphate [RHEA:17237]
